# Homologous recombination - Agrobacterium tumefaciens H13-3
KEGG pathway agr03440
Organism: Agrobacterium tumefaciens H13-3 (Prokaryotes > Bacteria > Alphaproteobacteria > Agrobacterium)
Projected from a reference pathway through KEGG orthologs, so not all of it need apply to this organism.
Class: Genetic Information Processing > Replication and repair

Homologous recombination (HR) is essential for the accurate repair of DNA double-strand breaks (DSBs), potentially lethal lesions. HR takes place in the late S-G2 phase of the cell cycle and involves the generation of a single-stranded region of DNA, followed by strand invasion, formation of a Holliday junction, DNA synthesis using the intact strand as a template, branch migration and resolution. It is investigated that RecA/Rad51 family proteins play a central role. The breast cancer susceptibility protein Brca2 and the RecQ helicase BLM (Bloom syndrome mutated) are tumor suppressors that maintain genome integrity, at least in part, through HR.

## Genes
recJ (AGROH133_06392): single-stranded-DNA-specific exonuclease [K07462; EC 3.1.-.-]
ssb (AGROH133_06149): Single-stranded DNA-binding protein [K03111]
recF (AGROH133_02904): recombination protein F [K03629]
recO (AGROH133_05033): DNA repair protein RecO [K03584]
recR (AGROH133_02943): recombination protein RecR [K06187]
recA (AGROH133_07016): recombinase A [K03553]
polA (AGROH133_02965): DNA polymerase I [K02335; EC 2.7.7.7]
AGROH133_12031: Holliday junction ATP-dependent DNA helicase ruvA [K03550]
AGROH133_12030: Holliday junction DNA helicase RuvB [K03551; EC 5.6.2.4]
AGROH133_12032: crossover junction endodeoxyribonuclease RuvC [K01159; EC 3.1.21.10]
recG (AGROH133_06782): ATP-dependent DNA helicase [K03655; EC 5.6.2.4]
dnaE (AGROH133_05713): DNA polymerase III alpha subunit [K02337; EC 2.7.7.7]
dnaN (AGROH133_03437): DNA polymerase III beta subunit [K02338; EC 2.7.7.7]
dnaX (AGROH133_02946): DNA polymerase III subunits gamma and tau [K02343; EC 2.7.7.7]
holA (AGROH133_09161): putative DNA polymerase III, delta subunit [K02340; EC 2.7.7.7]
holB (AGROH133_06114): DNA polymerase III, delta prime subunit [K02341; EC 2.7.7.7]
dnaQ (AGROH133_02806): DNA polymerase III epsilon chain [K02342; EC 2.7.7.7]
AGROH133_07381: DNA polymerase III, epsilon subunit [K02342; EC 2.7.7.7]
AGROH133_10453: DNA polymerase III subunit epsilon [K02342; EC 2.7.7.7]
holC (AGROH133_05246): putative DNA polymerase III chi subunit [K02339; EC 2.7.7.7]
priA (AGROH133_08829): primosome assembly protein PriA [K04066; EC 5.6.2.4]
